Urea degradation in Schizosaccharomyces cryophilus OY26

Class: Nitrogen metabolism. Proteins placed by automatic annotation (unreviewed entries).

Sub-pathway: CO(2) and NH(3) from urea (urease route)
Step 1 of 1: urease (EC 3.5.1.5). Genes: SPOG_01910 (S9W2F7)
  urea + 2 H2O + H(+) = hydrogencarbonate + 2 NH4(+) [RHEA:20557]
